AGORA2 Bacteroides stercoris ERR2230094: Glutamate metabolism
Organism: Bacteroides stercoris ERR2230094
7 reactions and 9 genes.

reaction | equation | compartment | EC | gene rule | PMID
glutamate racemase | D-Glutamate ⇌ L-glutamate | cytosol | 5.1.1.3 | ERR2230094.contigs.RAST.CDS.1829 | -
Glutamine Synthetase | ATP + L-glutamate + Ammonium → ADP + L-glutamine + H+ + phosphate | cytosol | 6.3.1.2 | ERR2230094.contigs.RAST.CDS.25 or ERR2230094.contigs.RAST.CDS.2336 | -
glutaminase | L-glutamine + H2O → L-glutamate + Ammonium | cytosol | 1.4.1.13, 1.4.7.1, 3.5.1.2, 3.5.1.38, 4.3.3.6, 6.3.4.2, 6.3.5.2, 6.3.5.4, 6.3.5.5 | ERR2230094.contigs.RAST.CDS.1654 or ERR2230094.contigs.RAST.CDS.1416 | -
Glutamate Decarboxylase | L-glutamate + H+ → 4-Aminobutanoate + CO2 | cytosol | 4.1.1.15 | ERR2230094.contigs.RAST.CDS.1653 | -
glutamate dehydrogenase (NAD) | L-glutamate + H2O + NAD+ → 2-Oxoglutarate + H+ + NADH + Ammonium | cytosol | 1.4.1.4 | ERR2230094.contigs.RAST.CDS.2618 or ERR2230094.contigs.RAST.CDS.2593 | -
glutamate dehydrogenase (NADP) | L-glutamate + H2O + NADP+ ⇌ 2-Oxoglutarate + H+ + NADPH + Ammonium | cytosol | 1.4.1.4 | ERR2230094.contigs.RAST.CDS.2593 | -
L-Glutamate:NADP+ oxidoreductase (transaminating) | 2 L-glutamate + NADP+ ⇌ 2-Oxoglutarate + L-glutamine + H+ + NADPH | cytosol | 1.4.1.13 | unknown gene and ERR2230094.contigs.RAST.CDS.2462 | -

Genes: ERR2230094.contigs.RAST.CDS.25, ERR2230094.contigs.RAST.CDS.2336, ERR2230094.contigs.RAST.CDS.1653, ERR2230094.contigs.RAST.CDS.2618, ERR2230094.contigs.RAST.CDS.2593, ERR2230094.contigs.RAST.CDS.1654, ERR2230094.contigs.RAST.CDS.1416, ERR2230094.contigs.RAST.CDS.2462, ERR2230094.contigs.RAST.CDS.1829